Organism: Capsicum annuum
Source: MapMan bin assignment (PLAZA 5.0)

Genes assigned to this bin (3):
- CAN.G536.13
- CAN.G694.8
- CAN.G94.6

MapMan bin: Coenzyme metabolism > thiamine pyrophosphate biosynthesis > hydroxymethylpyrimidine diphosphate biosynthesis > thiamine monophosphate phosphatase (Th2)
Identifier: 7.2.1.3
Parent bin: Coenzyme metabolism > thiamine pyrophosphate biosynthesis > hydroxymethylpyrimidine diphosphate biosynthesis
